UMP biosynthesis via salvage pathway in Chrysolophus pictus

Class: Pyrimidine metabolism. Proteins placed by automatic annotation (unreviewed entries).

Sub-pathway: UMP from uridine
Step 1 of 1: uridine/cytidine kinase (EC 2.7.1.48). Genes: ENSCPIG00010002430.1 (A0A8C3L1R0), ENSCPIG00010003949.1 (A0A8C3L5F2), ENSCPIG00010011265.1 (A0A8C3LSI7), ENSCPIG00010004272.1 (A0A8C3PXA8)
  uridine + ATP = UMP + ADP + H(+) [RHEA:16825]
  cytidine + ATP = CMP + ADP + H(+) [RHEA:24674]
Step 1 of 1: uridine/cytidine kinase (EC 2.7.1.48). Genes: ENSCPIG00010011265.1 (A0A8C3Q0Z1)
  cytidine + ATP = CMP + ADP + H(+) [RHEA:24674]
  uridine + ATP = UMP + ADP + H(+) [RHEA:16825]

Sub-pathway: uracil from uridine (phosphorylase route)
Step 1 of 1: uridine phosphorylase (EC 2.4.2.3); pyrimidine-nucleoside phosphorylase (EC 2.4.2.2). Genes: ENSCPIG00010014759.1 (A0A8C3M2L4)
  uridine + phosphate = alpha-D-ribose 1-phosphate + uracil [RHEA:24388]
Step 1 of 1: uridine phosphorylase (EC 2.4.2.3); pyrimidine-nucleoside phosphorylase (EC 2.4.2.2). Genes: ENSCPIG00010001570.1 (A0A8C3L4P1)
  uridine + phosphate = alpha-D-ribose 1-phosphate + uracil [RHEA:24388]
  2'-deoxyuridine + phosphate = 2-deoxy-alpha-D-ribose 1-phosphate + uracil [RHEA:22824]
